IMP biosynthesis via salvage pathway in Natronincola ferrireducens

Class: Purine metabolism. Proteins placed by automatic annotation (unreviewed entries).

Sub-pathway: IMP from hypoxanthine
Step 1 of 1: hypoxanthine phosphoribosyltransferase (EC 2.4.2.8). Genes: SAMN05660472_01922 (A0A1G9EDI1)
  IMP + diphosphate = hypoxanthine + 5-phospho-alpha-D-ribose 1-diphosphate [RHEA:17973]
  GMP + diphosphate = guanine + 5-phospho-alpha-D-ribose 1-diphosphate [RHEA:25424]
Step 1 of 1: hypoxanthine phosphoribosyltransferase (EC 2.4.2.8). Genes: SAMN05660472_01199 (A0A1G9BKB5)
  GMP + diphosphate = guanine + 5-phospho-alpha-D-ribose 1-diphosphate [RHEA:25424]
  IMP + diphosphate = hypoxanthine + 5-phospho-alpha-D-ribose 1-diphosphate [RHEA:17973]
